Organism: Tripterygium wilfordii
Source: MapMan bin assignment (PLAZA 5.0)

Genes assigned to this bin (1):
- TWI63G0198

MapMan bin: Phytohormone action > brassinosteroid > conjugation and degradation > brassinosteroid acyltransferase (PIZZA)
Identifier: 11.3.3.4
Parent bin: Phytohormone action > brassinosteroid > conjugation and degradation
